Organism: Mus musculus
Category: Metabolite Pathway / Metabolic
Propagated by homology from PW000143

Description:
The carbocyclic polyol inositol (otherwise known as myo-inositol) has a significant role in physiological systems as many secondary eukaryotic messengers derive their structure from inositol. Examples of secondary messengers derived from inositol include inositol phosphates, phosphatidylinositol (PI), and phosphatidylinositol phosphate (PIP) lipids. Inositol is abundant in many commonly consumed foods such as bran-rich cereals, beans, nuts, and fruit (particularly cantaloupe, melons, and oranges). It can also be synthesized by the body through the conversion of glucose-6-phosphate into mho-inositol under the following pathway: (1) glucose-6-phosphate undergoes isomerization due to the action of inositol-3-phosphate synthase (ASYNA1) which produces myo-inositol 3-phosphate; (2) myo-inositol 3-phosphate undergoes dephosphorylation via the action of inositol monophosphatase (IMPase 1) to produce myo-inositol. From this point, myo-inositol can move through multiple different fates depending on the secondary messenger being synthesized. For phosphatidyliositol, phosphatidylinositol synthase generates it with the substrates CDP-diacylglycerol and myo-inositol. Phosphatidyliositol can be modified further to generate phosphatidylinositol phosphate lipids via the action of class I, II and III phosphoinositide 3-kinases (PI 3-kinases). Other messengers (i.e. inositol phosphates) can be produced with the phospholipase C-mediated hydrolysis of phosphatidylinositol phosphates or with the action of other enzymes that remove or add phosphate groups.

Proteins:
Zinc finger FYVE domain-containing protein 16 (Zfyve16, Q80U44); Phosphatidylinositol 3,4,5-trisphosphate-dependent Rac exchanger 1 protein (Prex1, Q69ZK0); 1-phosphatidylinositol 4,5-bisphosphate phosphodiesterase epsilon-1 (Plce1, Q8K4S1); Phosphatidylinositol 3,4,5-trisphosphate 5-phosphatase 2 (Inppl1, Q6P549); Phosphatidylinositol 4,5-bisphosphate 3-kinase catalytic subunit delta isoform (Pik3cd, O35904); Phosphoinositide 3-kinase regulatory subunit 4 (Pik3r4, Q8VD65); Phosphatidylinositide phosphatase SAC2 (Inpp5f, Q8CDA1); Protein VAC14 homolog (Vac14, Q80WQ2); Phosphatidylglycerophosphatase and protein-tyrosine phosphatase 1 (Ptpmt1, Q66GT5); Phosphatidylinositol 3-kinase catalytic subunit type 3 (Pik3c3, Q6PF93)

Metabolites:
1,2-diacylglycerol; 1-Phosphatidyl-1D-myo-inositol 3-phosphate; 1-Phosphatidyl-D-myo-inositol; 1-phosphatidyl-1D-myo-inositol 4,5-biphosphate; 1-phosphatidyl-1D-myo-inositol 4-phosphate; 1D-Myo-inositol 1,3,4,6-tetrakisphosphate; 1D-Myo-inositol 1,4,5,6-tetrakisphosphate; 1D-Myo-inositol 1,4-bisphosphate; 1D-Myo-inositol 3,4-bisphosphate; 1D-myo-Inositol 3-phosphate; Adenosine diphosphate; Adenosine triphosphate; D-Glucuronic acid; D-Myo-inositol 3,4,5,6-tetrakisphosphate; D-Myo-inositol 4-phosphate; Glucose 6-phosphate; Inositol 1,3,4,5,6-pentakisphosphate; Inositol 1,3,4,5-tetraphosphate; Inositol 1,3,4-trisphosphate; Inositol 1,4,5-trisphosphate; Myo-inositol 1-phosphate; Myo-inositol hexakisphosphate; Oxygen; Phosphate; Phosphatidylinositol-3,4,5-trisphosphate; Phosphoric acid; Pyrophosphate; Water; myo-Inositol

Reactions and transport:
1. 1-Phosphatidyl-D-myo-inositol + Adenosine triphosphate => 1-phosphatidyl-1D-myo-inositol 4-phosphate + Adenosine diphosphate; catalyst: Phosphatidylinositol 3-kinase catalytic subunit type 3 (Pik3c3); EC 2.7.1.67; in Cytosol
2. Adenosine triphosphate + 1-phosphatidyl-1D-myo-inositol 4-phosphate => Adenosine diphosphate + 1-phosphatidyl-1D-myo-inositol 4,5-biphosphate; catalyst: 1-phosphatidylinositol 3-phosphate 5-kinase (Zfyve16, Vac14, Inpp5f); EC 2.7.1.150; in Cytosol
3. Adenosine triphosphate + 1-phosphatidyl-1D-myo-inositol 4,5-biphosphate => Adenosine diphosphate + Phosphatidylinositol-3,4,5-trisphosphate; catalyst: Phosphatidylinositol 3-kinase catalytic subunit type 3 (Pik3c3); in Mitochondrion
4. Phosphatidylinositol-3,4,5-trisphosphate + Adenosine diphosphate => Adenosine triphosphate + 1-phosphatidyl-1D-myo-inositol 4,5-biphosphate; catalyst: Phosphatidylinositol 3-kinase catalytic subunit type 3 (Pik3c3); in Cytosol
5. Water + 1-phosphatidyl-1D-myo-inositol 4,5-biphosphate => 1-phosphatidyl-1D-myo-inositol 4-phosphate + Phosphate; catalyst: Phosphatidylglycerophosphatase and protein-tyrosine phosphatase 1 (Ptpmt1); in Mitochondrion
6. 1-Phosphatidyl-D-myo-inositol + Adenosine triphosphate => Adenosine diphosphate + 1-Phosphatidyl-1D-myo-inositol 3-phosphate; catalyst: Phosphatidylinositol 3-kinase catalytic subunit type 3 (Pik3cd, Pik3r4); EC 2.7.1.137; in Cytosol
7. 1-Phosphatidyl-1D-myo-inositol 3-phosphate => Phosphatidylinositol-3,4,5-trisphosphate; spontaneous; in Cytosol
8. Glucose 6-phosphate => Myo-inositol 1-phosphate; EC 5.5.1.4; in Cytoplasm
9. Myo-inositol 1-phosphate + Water => Phosphate + myo-Inositol; in Cytosol
10. Oxygen + myo-Inositol => D-Glucuronic acid + Water; EC 1.13.99.1; in Cytosol
11. Inositol 1,3,4,5-tetraphosphate + Water => Phosphate + 1D-Myo-inositol 1,4-bisphosphate; catalyst: Phosphatidylinositol 3,4,5-trisphosphate 5-phosphatase 2 (Inppl1); EC 3.1.3.56; in Cytosol
12. 1D-Myo-inositol 1,4-bisphosphate + Water => D-Myo-inositol 4-phosphate + Phosphoric acid; EC 3.1.3.57; in Cytosol
13. D-Myo-inositol 4-phosphate + Water => Phosphoric acid + myo-Inositol; in Cytosol
14. Adenosine triphosphate + Inositol 1,4,5-trisphosphate => Adenosine diphosphate + Inositol 1,3,4,5-tetraphosphate; EC 2.7.1.127; in Cytosol
15. Inositol 1,3,4,5-tetraphosphate + Water => Phosphate + Inositol 1,3,4-trisphosphate; catalyst: Phosphatidylinositol 3,4,5-trisphosphate 5-phosphatase 2 (Inppl1); EC 3.1.3.56; in Cytosol
16. Inositol 1,3,4-trisphosphate + Adenosine triphosphate => Adenosine diphosphate + Inositol 1,3,4,5-tetraphosphate; in Cytosol
17. Inositol 1,3,4,5-tetraphosphate + Water => Phosphate + Inositol 1,4,5-trisphosphate; in Cytosol
18. Inositol 1,4,5-trisphosphate + Water => 1,2-diacylglycerol + 1-phosphatidyl-1D-myo-inositol 4,5-biphosphate; catalyst: 1-phosphatidylinositol 4,5-bisphosphate phosphodiesterase epsilon-1 (Plce1); EC 3.1.4.11; in Cytosol
19. Inositol 1,4,5-trisphosphate + 2 Adenosine triphosphate => 1D-Myo-inositol 1,4,5,6-tetrakisphosphate + 2 Adenosine diphosphate; EC 2.7.1.151; in Nucleus
20. 1D-Myo-inositol 1,4,5,6-tetrakisphosphate + 2 Adenosine triphosphate => Inositol 1,3,4,5,6-pentakisphosphate + 2 Adenosine diphosphate; EC 2.7.1.151; in Nucleus
21. Adenosine triphosphate + Inositol 1,3,4,5,6-pentakisphosphate => Myo-inositol hexakisphosphate + Adenosine diphosphate; EC 2.7.1.158; in Cytosol
22. Adenosine diphosphate + Inositol 1,3,4,5,6-pentakisphosphate => Adenosine triphosphate + D-Myo-inositol 3,4,5,6-tetrakisphosphate; in Cytosol
23. Adenosine triphosphate + Inositol 1,3,4-trisphosphate => 1D-Myo-inositol 1,3,4,6-tetrakisphosphate + Adenosine diphosphate; in Cytosol
24. 1D-Myo-inositol 1,3,4,6-tetrakisphosphate + Water => 1D-Myo-inositol 3,4-bisphosphate + Pyrophosphate; EC 3.1.3.57; in Cytosol
25. 1D-Myo-inositol 3,4-bisphosphate + Water => Phosphate + 1D-myo-Inositol 3-phosphate; catalyst: Phosphatidylinositol 3,4,5-trisphosphate-dependent Rac exchanger 1 protein (Prex1); EC 3.1.3.66; in Cytosol
26. 1D-myo-Inositol 3-phosphate + Water => Phosphate + myo-Inositol; in Cytosol

Linked pathways:
Glycerolipid Metabolism (SMP0000039) via 1-Phosphatidyl-1D-myo-inositol 3-phosphate

References:
PMID 17121280, PMID 16141072, PMID 15489334, PMID 15368895, PMID 17572665

Pathway: Inositol Metabolism (SMP0063629, PW064607)